Organism: Olea europaea

Inferred computationally, by protein orthology, from the curated rice pathway; names of forms and residue numbers follow that pathway's proteins.

Steps (the source gives no order; links and order are inferred where one step's product is used by another):

Step 1. FAD+propionyl-CoA->FADH2+Aacrylyl-CoA
Equation: FAD + PROP-CoA => FADH2 + acryloyl-CoA
Takes place in: mitochondrial matrix
Enzyme or catalyst: acyl-CoA dehydrogenase, oxidoreductase activity, acting on the CH-CH group of donors (EC 1.3)
Where:
  PROP-CoA = propionyl-CoA(4-)
  acyl-CoA dehydrogenase = any of OE9A020144, OE9A067618
Leads to: step 2

Step 2. acrylyl-CoA+H2O->3-hydroxypropionyl-CoA
Equation: acryloyl-CoA + H2O => 3-hydroxypropionyl-CoA
Takes place in: mitochondrial matrix
Enzyme or catalyst: Homologues of enoyl-CoA hydratase (LOC_Os02g17390), enoyl-CoA hydratase activity (EC 4.2.1.17)
Where:
  3-hydroxypropionyl-CoA = 3-hydroxypropanoyl-CoA
  Homologues of enoyl-CoA hydratase (LOC_Os02g17390) = any of OE9A065287, OE9A087622

Participating genes (4): OE9A020144, OE9A065287, OE9A067618, OE9A087622

Pathway: Beta-alanine biosynthesis II
Plant Reactome R-OEU-1119445; GO: obsolete beta-alanine biosynthetic process via 3-hydroxypropionate (GO:0033395)

Part of: Amino acid biosynthesis